Cytoskeleton organisation > microtubular network > Kinesin microtubule-based motor protein activities > motor protein (Kinesin-8)
Amborella trichopoda, MapMan bin assignment (PLAZA 5.0)

Identifier: 20.1.3.7
Parent bin: Cytoskeleton organisation > microtubular network > Kinesin microtubule-based motor protein activities

Genes assigned to this bin (2):
- ATR0598G301
- ATR0767G184
